L-threonine biosynthesis in Brucella abortus 2308

Class: Amino-acid biosynthesis. Proteins placed by automatic annotation (unreviewed entries).

Sub-pathway: L-threonine from L-aspartate
Step 1 of 5: aspartate kinase (EC 2.7.2.4). Genes: BAB1_1874 (Q2YLN6)
  L-aspartate + ATP = 4-phospho-L-aspartate + ADP [RHEA:23776]
Step 2 of 5: aspartate-semialdehyde dehydrogenase (EC 1.2.1.11). Genes: asd (BAB2_0349, Q2YL55)
  L-aspartate 4-semialdehyde + phosphate + NADP(+) = 4-phospho-L-aspartate + NADPH + H(+) [RHEA:24284]
Step 5 of 5: threonine synthase (EC 4.2.3.1). Genes: BAB1_0510 (Q2YMK8)
  O-phospho-L-homoserine + H2O = L-threonine + phosphate [RHEA:10840]

Not placed at a step:
Other members. Genes: BAB1_1293 (Q2YM74)
